(R)-mevalonate biosynthesis in Cytospora chrysosperma

Class: Metabolic intermediate biosynthesis. Proteins placed by automatic annotation (unreviewed entries).

Sub-pathway: (R)-mevalonate from acetyl-CoA
Step 3 of 3: hydroxymethylglutaryl-CoA reductase (NADPH) (EC 1.1.1.34). Genes: VSDG_05187 (A0A423VXX2)
  (R)-mevalonate + 2 NADP(+) + CoA = (3S)-3-hydroxy-3-methylglutaryl-CoA + 2 NADPH + 2 H(+) [RHEA:15989]
